Murein Biosynthesis in Chitinophaga niabensis DSM 24787
Subsystem of EMBL GEMs Chitinophaga niabensis DSM 24787, a genome-scale metabolic model of Chitinophaga niabensis DSM 24787. It holds 12 reactions and 7 genes.
The model file names no subsystems; reactions are grouped by the subsystem or pathway that their identifiers have in BiGG, VMH, KEGG or MetaCyc, so a group may be only a fragment of its pathway.

- N-Acetyl-D-mannosamine + H2O + Phosphoenolpyruvate => N-Acetylneuraminate + Phosphate in the cytosol. N-Acetylneuraminate pyruvate-lyase (EC 2.5.1.56), encoded by WP_074241971.1.
- H2O + Two linked disacharide pentapeptide and tripeptide murein units (uncrosslinked, middle of chain) => D-Alanine + Two linked disacharide tetrapeptide and tripeptide murein units (uncrosslinked, middle of chain) in the periplasm. Murein D,D-carboxypeptidase (murein5p3p) (periplasm) (EC 3.4.16.4), encoded by WP_074241535.1.
- 2 Undecaprenyl-diphospho-N-acetylmuramoyl-(N-acetylglucosamine)-L-ala-D-glu-meso-2,6-diaminopimeloyl-D-ala-D-ala [cytosol] => 2 H+ [cytosol] + 2 Undecaprenyl diphosphate [cytosol] + Two linked disacharide pentapeptide murein units (uncrosslinked, middle of chain) [periplasm]. Murein polymerizing transglycosylase, encoded by WP_074240309.1 or WP_074241548.1 or WP_074242233.1 or WP_074242792.1.
- Two linked disacharide pentapeptide murein units (uncrosslinked, middle of chain) => D-Alanine + Two disacharide linked murein units, pentapeptide crosslinked tetrapeptide (A2pm->D-ala) (middle of chain) in the periplasm. Murein crosslinking transpeptidase 1A:(A2pm->D-ala) (periplasm), encoded by WP_074240969.1.
- H2O + Two disacharide linked murein units, pentapeptide crosslinked tetrapeptide (A2pm->D-ala) (middle of chain) => D-Alanine + Two disacharide linked murein units, tetrapeptide corsslinked tetrapeptide (A2pm->D-ala) (middle of chain) in the periplasm. Murein D,D-carboxypeptidase (murein5px4p) (periplasm) (EC 3.4.16.4), encoded by WP_074241535.1.
- Two linked disacharide pentapeptide murein units (uncrosslinked, middle of chain) => D-Alanyl-D-alanine + Two disacharide linked murein units, pentapeptide corsslinked tripeptide (A2pm->A2pm) (middle of chain) in the periplasm. Murein crosslinking transpeptidase 1B:(A2pm->A2pm) (periplasm), encoded by WP_074240969.1.
- H2O + Two disacharide linked murein units, pentapeptide corsslinked tripeptide (A2pm->A2pm) (middle of chain) => D-Alanyl-D-alanine + Two disacharide linked murein units, tripeptide crosslinked tripeptide (A2pm->A2pm) (middle of chain) in the periplasm. Murein L,D-carboxypeptidase (murein5px3p) (periplasm) (EC 3.4.17.13), no gene assigned.
- H2O + Two linked disacharide pentapeptide murein units (uncrosslinked, middle of chain) => D-Alanine + Two linked disacharide pentapeptide and tetrapeptide murein units (uncrosslinked, middle of chain) in the periplasm. Murein D,D-carboxypeptidase (murein5p5p) (periplasm) (EC 3.4.16.4), encoded by WP_074241535.1.
- H2O + Two linked disacharide pentapeptide and tetrapeptide murein units (uncrosslinked, middle of chain) => D-Alanine + Two linked disacharide tetrapeptide murein units (uncrosslinked, middle of chain) in the periplasm. Murein D,D-carboxypeptidase (murein5p4p) (periplasm) (EC 3.4.16.4), encoded by WP_074241535.1.
- Undecaprenyl-diphospho-N-acetylmuramoyl-(N-acetylglucosamine)-L-ala-D-glu-meso-2,6-diaminopimeloyl-D-ala-D-ala [cytosol] + Two linked disacharide pentapeptide murein units (uncrosslinked, middle of chain) [periplasm] => H+ [cytosol] + Undecaprenyl diphosphate [cytosol] + Three linked disacharide pentapeptide murein units (uncrosslinked, middle of chain) [periplasm]. Murein polymerizing transglycosylase 2 (three linked units), encoded by WP_074241548.1 or WP_074242233.1.
- Three linked disacharide pentapeptide murein units (uncrosslinked, middle of chain) => 2 D-Alanine + Three disacharide linked murein units (pentapeptide crosslinked tetrapeptide (A2pm->D-ala) tetrapeptide corsslinked tetrapeptide (A2pm->D-ala)) (middle of chain) in the periplasm. Murein crosslinking transpeptidase 1A:(A2pm->D-ala) (periplasm), encoded by WP_074240969.1.
- H2O + Three disacharide linked murein units (pentapeptide crosslinked tetrapeptide (A2pm->D-ala) tetrapeptide corsslinked tetrapeptide (A2pm->D-ala)) (middle of chain) => D-Alanine + Three disacharide linked murein units (tetrapeptide crosslinked tetrapeptide (A2pm->D-ala) & tetrapeptide corsslinked tetrapeptide (A2pm->D-ala)) (middle of chain) in the periplasm. Murein D,D-carboxypeptidase (murein5px4px4p) (periplasm) (EC 3.4.16.4), encoded by WP_074241535.1.